Organism: Rouxiella aceris. Proteins placed by automatic annotation (unreviewed entries).

Sub-pathway: precorrin-2 from uroporphyrinogen III
Step 1 of 1: uroporphyrinogen-III C-methyltransferase (EC 2.1.1.107); sirohydrochlorin ferrochelatase (EC 4.99.1.4); precorrin-2 dehydrogenase (EC 1.3.1.76). Genes: cobA (GW590_13355, A0A848MHY4), cobA (GW590_16535, A0A848MN10)
  uroporphyrinogen III + 2 S-adenosyl-L-methionine = precorrin-2 + 2 S-adenosyl-L-homocysteine + H(+) [RHEA:32459]
  siroheme + 2 H(+) = sirohydrochlorin + Fe(2+) [RHEA:24360]
  precorrin-2 + NAD(+) = sirohydrochlorin + NADH + 2 H(+) [RHEA:15613]

Not placed at a step:
Other members. Genes: cobA (GW590_14935, A0A848MLP2)

Pathway: siroheme biosynthesis (porphyrin-containing compound metabolism) in Rouxiella aceris.
